LPS core biosynthesis in Shinella fusca

Class: Bacterial outer membrane biogenesis. Proteins placed by automatic annotation (unreviewed entries).

Member: lipid IVA 3-deoxy-D-manno-octulosonic acid transferase (EC 2.4.99.12). Genes: HNQ66_004282 (A0A7W8DWM6)
  lipid IVA (E. coli) + CMP-3-deoxy-beta-D-manno-octulosonate = alpha-Kdo-(2->6)-lipid IVA (E. coli) + CMP + H(+) [RHEA:28066]
